3',5'-cyclic di-GMP biosynthesis in Escherichia coli S88

Class: Purine metabolism. Proteins placed by automatic annotation (unreviewed entries).

Member: diguanylate cyclase (EC 2.7.7.65). Genes: yedQ (ECS88_2009, B7MCL1)
  2 GTP = 3',3'-c-di-GMP + 2 diphosphate [RHEA:24898]
